betulinate biosynthesis

Organism: Olea europaea var. sylvestris
Source: Oeuropaea_sylvestrisCyc enzyme list, placed on PMN pathways by enzyme name (computationally predicted pathway/genome database)

Steps:
1. lupeol + NADPH + dioxygen + H+ => betulin + NADP+ + H2O (EC 1.14.13; RXN-13497)
   enzyme: beta-amyrin 28-monooxygenase, encoded by Oeu008975.1, Oeu057451.2, Oeu057455.1, Oeu057454.1, Oeu036955.1, Oeu036953.1, Oeu023975.1, Oeu036559.1, Oeu029998.1, Oeu017534.1, Oeu052704.1, Oeu008974.1, Oeu059646.1, Oeu008976.1, Oeu004765.1, Oeu008633.1, Oeu008635.1
2. betulin + NADPH + H+ + dioxygen => betulinic aldehyde + NADP+ + 2 H2O (EC 1.14.19; RXN-13498)
   enzyme: beta-amyrin 28-monooxygenase, encoded by Oeu008975.1, Oeu057451.2, Oeu057455.1, Oeu057454.1, Oeu036955.1, Oeu036953.1, Oeu023975.1, Oeu036559.1, Oeu029998.1, Oeu017534.1, Oeu052704.1, Oeu008974.1, Oeu059646.1, Oeu008976.1, Oeu004765.1, Oeu008633.1, Oeu008635.1
3. betulinic aldehyde + NADPH + dioxygen => betulinate + NADP+ + H2O (EC 1.14.13; RXN-13499)
   enzyme: beta-amyrin 28-monooxygenase, encoded by Oeu008975.1, Oeu057451.2, Oeu057455.1, Oeu057454.1, Oeu036955.1, Oeu036953.1, Oeu023975.1, Oeu036559.1, Oeu029998.1, Oeu017534.1, Oeu052704.1, Oeu008974.1, Oeu059646.1, Oeu008976.1, Oeu004765.1, Oeu008633.1, Oeu008635.1

Genes (17): Oeu008975.1, Oeu057451.2, Oeu057455.1, Oeu057454.1, Oeu036955.1, Oeu036953.1, Oeu023975.1, Oeu036559.1, Oeu029998.1, Oeu017534.1, Oeu052704.1, Oeu008974.1, Oeu059646.1, Oeu008976.1, Oeu004765.1, Oeu008633.1, Oeu008635.1

Identifier: PWY-7067
Pathway class: Triterpenoid Biosynthesis
Linked pathways: lupeol -> lupeol biosynthesis
Evidence in the reference record: computational

Summary (from the reference record of this pathway):
Betulinate is a hydroxyl pentacyclic triterpenoic acid that occurs naturally in many plants. As many other triterpenoids betulinate (betulinic acid) has been reported to exhibit a variety of pharmacological effects such as cytotoxic activity [PMID 18835348], activation of insulin secretion in pancreatic β-cells [PMID 14733500], anti-human immunodeficiency virus (HIV) activities [PMID 19520182] and antitumor activity [PMID 20075711] by inducing apoptosis in tumor cells [PMID 15802021]. The cyclization of 2,3-oxidosqualene to form lupeol in this pathway is catalyzed by a oxidosqualene cyclase (lupeol synthase) (see lupeol biosynthesis). A microsomal cytochrome P450-dependent oxidase (CYP716A12) catalyzes a series of oxidation reactions at C-28 of the lupeol backbone which results in the formation of betulinate through the intermediates betulin and probably betulinic aldehyde. The multifunctional lupeol 28-oxidase (CYP716A12) was not only able to carry out the three sequential oxidation steps from lupeol towards betulinate but was also found to catalyze the three-step-oxidation of both α-amyrin to form ursolate (acting as α-amyrin 28-oxidase, see ursolate biosynthesis) and β-amyrin to biosynthesize oleanolate (acting as β-amyrin 28-oxidase, see oleanolate biosynthesis) [PMID 22039103]. Besides the multifunctional Medicago lupeol 28-oxidase another cytochrome P450-dependent oxidase (CYP716A15) has been identified in Vitis vinifera through coexpression analysis and shown to catalyze the same series of oxidations on C-28 of the lupeol core structure to form betulinate [PMID 22039103]. Such multifunctional cytochrome P450's functionalizing substrate backbones with a series of oxidative steps have also been reported in the formation of another triterpenoid, i.e. glycyrrhetinate (see glycyrrhetinate biosynthesis) where β-amyrin 11-oxidase (CYP88D6) and 11-oxo-β-amyrin 30-oxidase (CYP72A154) have been shown to carry out a sequential two (on C-11) and three-step substrate oxidation (on C-30), respectively [PMID 18779566] [PMID 22128119].
